Starch and sucrose metabolism - Spiroplasma helicoides
KEGG pathway shj00500
Organism: Spiroplasma helicoides (Prokaryotes > Bacteria > Mycoplasmatota > Spiroplasma)
Projected from a reference pathway through KEGG orthologs, so not all of it need apply to this organism.
Class: Metabolism > Carbohydrate metabolism

Reactions
D-Glucose 1-phosphate <=> D-Glucose 6-phosphate (R08639, EC 5.4.2.2). Catalysed by phosphoglucomutase: manB (SHELI_v1c02810).
D-Glucose => D-Glucose 6-phosphate. ATP + D-Glucose <=> ADP + D-Glucose 6-phosphate (R00299, EC 2.7.1.2). Catalysed by glucokinase: glk (SHELI_v1c01700), glk (SHELI_v1c02000), glk (SHELI_v1c05830).
D-Glucose 6-phosphate <=> D-Fructose 6-phosphate (R00771, EC 5.3.1.9). Catalysed by glucose-6-phosphate isomerase: pgi (SHELI_v1c07370).
alpha,alpha-Trehalose => alpha,alpha'-Trehalose 6-phosphate. alpha,alpha-Trehalose + Protein N(pi)-phospho-L-histidine <=> alpha,alpha'-Trehalose 6-phosphate + Protein histidine (R02780, EC 2.7.1.201). Catalysed by sugar PTS system EIIA component: crr (SHELI_v1c01140); trehalose PTS system EIIBC or EIIBCA component: treB (SHELI_v1c00700).
Cellobiose => 6-Phospho-beta-D-glucosyl-(1,4)-D-glucose. Protein N(pi)-phospho-L-histidine + Cellobiose <=> Protein histidine + 6-Phospho-beta-D-glucosyl-(1,4)-D-glucose (R11172, EC 2.7.1.205). Catalysed by cellobiose PTS system EIIA component: celC (SHELI_v1c01990); cellobiose PTS system EIIB component: celA (SHELI_v1c01920); cellobiose PTS system EIIC component: celB (SHELI_v1c01930), celB (SHELI_v1c02010).
6-Phospho-beta-D-glucosyl-(1,4)-D-glucose => D-Glucose 6-phosphate + D-Glucose. 6-Phospho-beta-D-glucosyl-(1,4)-D-glucose + H2O <=> D-Glucose + D-Glucose 6-phosphate (R00839, EC 3.2.1.86). Catalysed by 6-phospho-beta-glucosidase: bglA (SHELI_v1c01940), bglA (SHELI_v1c09730).
Maltose => Maltose 6'-phosphate. Protein N(pi)-phospho-L-histidine + Maltose <=> Protein histidine + Maltose 6'-phosphate (R04111, EC 2.7.1.208). Catalysed by sugar PTS system EIIA component: crr.
Sucrose => D-Glucose + D-Fructose. Sucrose + H2O <=> D-Fructose + D-Glucose (R00801, EC 3.2.1.26). Catalysed by beta-fructofuranosidase: scrB (SHELI_v1c00710), scrB (SHELI_v1c04660).
D-Fructose => D-Fructose 6-phosphate. ATP + D-Fructose <=> ADP + D-Fructose 6-phosphate (R00760, EC 2.7.1.4). Catalysed by fructokinase: scrK (SHELI_v1c00720).
Sucrose => Sucrose 6-phosphate. Sucrose + Protein N(pi)-phospho-L-histidine <=> Sucrose 6-phosphate + Protein histidine (R00811, EC 2.7.1.211). Catalysed by sucrose PTS system EIIBCA or EIIBC component: scrA (SHELI_v1c04940), SHELI_v1c09310, scrA (SHELI_v1c09740).
Sucrose 6-phosphate => D-Fructose + D-Glucose 6-phosphate. Sucrose 6-phosphate + H2O <=> D-Fructose + D-Glucose 6-phosphate (R03921, EC 3.2.1.26). Catalysed by beta-fructofuranosidase: scrB.
Levan <=> Levanbiose (R11311, EC 3.2.1.65). Catalysed by levanase: levB (SHELI_v1c02720), levB (SHELI_v1c02730), levB (SHELI_v1c02740).
